Polypeptide chain elongation in Micromonospora halophytica

Class: Protein biosynthesis. Proteins placed by automatic annotation (unreviewed entries).

Other members. Genes: efp (GA0070560_12286, A0A1C5J687)
